C5-Branched dibasic acid metabolism - Fluviispira sanaruensis
KEGG pathway sbf00660
Organism: Fluviispira sanaruensis (Prokaryotes > Bacteria > Bdellovibrionota > Fluviispira)
Derived from the reference map by orthology, which does not show that the pathway is active here.
Class: Metabolism > Carbohydrate metabolism

Isoleucine biosynthesis, pyruvate => 2-oxobutanoate (module M00535, partly present)
1. Pyruvate => (R)-2-Methylmalate. Reaction R07399. No gene is listed for this step.
2. (R)-2-Methylmalate <=> 2-Methylmaleate. (R)-2-Methylmalate <=> 2-Methylmaleate + H2O (R03896, EC 4.2.1.35). Catalysed by 3-isopropylmalate/(R)-2-methylmalate dehydratase large subunit: JCM31447_19840; 3-isopropylmalate/(R)-2-methylmalate dehydratase small subunit: JCM31447_19830.
3. 2-Methylmaleate <=> D-erythro-3-Methylmalate. 2-Methylmaleate + H2O <=> D-erythro-3-Methylmalate (R03898, EC 4.2.1.35). Catalysed by 3-isopropylmalate/(R)-2-methylmalate dehydratase large subunit: JCM31447_19840; 3-isopropylmalate/(R)-2-methylmalate dehydratase small subunit: JCM31447_19830.
4. D-erythro-3-Methylmalate <=> 2-Oxobutanoate. 2-Oxobutanoate + CO2 + NADH + H+ <=> D-erythro-3-Methylmalate + NAD+ (R00994, EC 1.1.1.85). Catalysed by 3-isopropylmalate dehydrogenase: JCM31447_19820.

Further reactions
- Pyruvate => (S)-2-Acetolactate. (S)-2-Acetolactate + CO2 <=> 2 Pyruvate (R00226, EC 2.2.1.6). Catalysed by acetolactate synthase I/II/III large subunit: ilvB (JCM31447_07230); acetolactate synthase I/III small subunit: JCM31447_07220.
- Itaconate <=> Itaconyl-CoA. ATP + Itaconate + CoA <=> ADP + Orthophosphate + Itaconyl-CoA (R02404, EC 6.2.1.5). Catalysed by succinyl-CoA synthetase alpha subunit: JCM31447_29900; succinyl-CoA synthetase beta subunit: JCM31447_29890.
